Unassigned in Brachyspira aalborgi PC4226IV
Subsystem of AGORA2 Brachyspira aalborgi PC4226IV, a genome-scale metabolic model of Brachyspira aalborgi PC4226IV, version 2.01. It holds 4 reactions and 5 genes.

- H+ + Oxaloacetate => CO2 + Pyruvate in the cytosol. Oxaloacetate Decarboxylase (EC 1.1.1.38, 1.1.1.40, 4.1.1.-, 4.1.1.3), encoded by Brachyspira_aalborgi_PC4226IV__.RAST.CDS.804 or (Brachyspira_aalborgi_PC4226IV__.RAST.CDS.803 or Brachyspira_aalborgi_PC4226IV__.RAST.CDS.257).
- ATP + D-glycerate => 3-Phospho-D-glycerate + ADP + H+ in the cytosol. ATP:(R)-Glycerate 3-Phosphotransferase Ec:2.7.1.31, encoded by Brachyspira_aalborgi_PC4226IV__.RAST.CDS.2069.
- Isocitrate + NADP+ <=> oxalatosuccinate(3-) + H+ + NADPH in the cytosol. Isocitrate:NADP+ Oxidoreductase (Decarboxylating) Ec:1.1.1.42, encoded by Brachyspira_aalborgi_PC4226IV__.RAST.CDS.1526.
- oxalatosuccinate(3-) + H+ => 2-Oxoglutarate + CO2 in the cytosol. Oxalosuccinate:NADP+ Oxidoreductase (Decarboxylating) Ec:1.1.1.42, encoded by Brachyspira_aalborgi_PC4226IV__.RAST.CDS.1526.

Genes: Brachyspira_aalborgi_PC4226IV__.RAST.CDS.804, Brachyspira_aalborgi_PC4226IV__.RAST.CDS.803, Brachyspira_aalborgi_PC4226IV__.RAST.CDS.257, Brachyspira_aalborgi_PC4226IV__.RAST.CDS.1526, Brachyspira_aalborgi_PC4226IV__.RAST.CDS.2069